LOC107413154 targets
Ziziphus jujuba, PlantRegMap

Product: transcription factor DIVARICATA
Method: promoter scan with the factor's binding motif, no further support

Genes with the motif in their promoter (304):
LOC107403362, LOC107403481, LOC107403611, LOC107404078, LOC107404210, LOC107404549, LOC107404550, LOC107404847, LOC107405319, LOC107405387, LOC107405426, LOC107405506, LOC107405621, LOC107405847, LOC107405913, LOC107406125, LOC107406160, LOC107406162, LOC107406163, LOC107406308, LOC107406323, LOC107406553, LOC107406623, LOC107406674, LOC107406694,
LOC107406699, LOC107407213, LOC107407429, LOC107407616, LOC107407685, LOC107407744, LOC107407747, LOC107407763, LOC107407766, LOC107407879, LOC107407922, LOC107407963, LOC107408006, LOC107408026, LOC107408244, LOC107408267, LOC107408417, LOC107408548, LOC107408596, LOC107408661, LOC107408672, LOC107408792, LOC107408852, LOC107408981, LOC107409075,
LOC107409524, LOC107409581, LOC107409673, LOC107409738, LOC107409781, LOC107409827, LOC107410000, LOC107410773, LOC107410873, LOC107410930, LOC107411405, LOC107411552, LOC107411575, LOC107411732, LOC107411987, LOC107412064, LOC107412087, LOC107412157, LOC107412299, LOC107412333, LOC107412345, LOC107412353, LOC107412359, LOC107412661, LOC107412662,
LOC107412782, LOC107412799, LOC107412805, LOC107412808, LOC107412853, LOC107412854, LOC107412875, LOC107412927, LOC107413054, LOC107413342, LOC107413434, LOC107413437, LOC107413455, LOC107413460, LOC107413798, LOC107413854, LOC107414063, LOC107414138, LOC107414397, LOC107414473, LOC107414529, LOC107414541, LOC107414735, LOC107415577, LOC107415759,
LOC107416224, LOC107416273, LOC107416595, LOC107416955, LOC107416960, LOC107417083, LOC107417102, LOC107417301, LOC107417493, LOC107417727, LOC107417929, LOC107418206, LOC107418249, LOC107418311, LOC107418576, LOC107418810, LOC107418818, LOC107418820, LOC107418822, LOC107418904, LOC107418912, LOC107418964, LOC107418981, LOC107419013, LOC107419923,
LOC107420123, LOC107420124, LOC107420250, LOC107420428, LOC107420490, LOC107420529, LOC107420543, LOC107420610, LOC107420644, LOC107420778, LOC107420968, LOC107421138, LOC107421161, LOC107421563, LOC107421616, LOC107421779, LOC107422003, LOC107422072, LOC107422479, LOC107422716, LOC107422822, LOC107423162, LOC107423181, LOC107423259, LOC107423347,
LOC107423529, LOC107423547, LOC107423584, LOC107423857, LOC107423931, LOC107423937, LOC107423952, LOC107424059, LOC107424062, LOC107424076, LOC107424084, LOC107424118, LOC107424206, LOC107424440, LOC107424443, LOC107424494, LOC107424660, LOC107424690, LOC107424882, LOC107424913, LOC107424969, LOC107425044, LOC107425086, LOC107425088, LOC107425093,
LOC107425111, LOC107425125, LOC107425198, LOC107425531, LOC107425618, LOC107425727, LOC107425728, LOC107425934, LOC107425935, LOC107425986, LOC107426064, LOC107426192, LOC107426235, LOC107426263, LOC107426414, LOC107426516, LOC107426778, LOC107426901, LOC107426921, LOC107426925, LOC107427019, LOC107427078, LOC107427079, LOC107427188, LOC107427282,
LOC107427322, LOC107427405, LOC107427432, LOC107427454, LOC107427567, LOC107427706, LOC107427717, LOC107427739, LOC107427741, LOC107427751, LOC107427953, LOC107427994, LOC107428209, LOC107428222, LOC107428240, LOC107428242, LOC107428276, LOC107428536, LOC107428594, LOC107428775, LOC107428777, LOC107428976, LOC107428990, LOC107429044, LOC107429287,
LOC107429322, LOC107429552, LOC107429572, LOC107429573, LOC107430151, LOC107430152, LOC107430595, LOC107430621, LOC107430622, LOC107430644, LOC107430706, LOC107430855, LOC107430981, LOC107431302, LOC107431327, LOC107431340, LOC107431398, LOC107431441, LOC107431531, LOC107431533, LOC107431563, LOC107431659, LOC107431723, LOC107431775, LOC107431849,
LOC107431879, LOC107431933, LOC107432221, LOC107432283, LOC107432322, LOC107432367, LOC107432394, LOC107432446, LOC107432478, LOC107432577, LOC107432754, LOC107432776, LOC107432978, LOC107432981, LOC107433006, LOC107433135, LOC107433501, LOC107433540, LOC107433541, LOC107433569, LOC107433679, LOC107433759, LOC107433866, LOC107433913, LOC107433925,
LOC107433934, LOC107433950, LOC107434137, LOC107434235, LOC107434282, LOC107434291, LOC107434371, LOC107434433, LOC107434549, LOC107434685, LOC107434752, LOC107434760, LOC107434783, LOC107434792, LOC107434843, LOC107434928, LOC107434930, LOC107435022, LOC107435108, LOC107435197, LOC107435636, LOC107435759, LOC107435760, LOC107435766, LOC107435801,
LOC107435904, TRNAL-CAG, TRNAP-UGG, TRNAS-GCU
